A KEGG organism pathway
Organism: Chromohalobacter israelensis (Prokaryotes > Bacteria > other Gammaproteobacteria > Chromohalobacter)
The steps and any description are KEGG's general ones. This genome's genes are matched to them by orthology.

## Reactions
- 6-Sulfo-beta-D-quinovose <=> 6-Deoxy-6-sulfo-D-fructose (R10765, EC 5.3.1.31). Catalysed by sulfoquinovose isomerase: Csal_0790.
- Links (S)-3-Sulfolactate and 3-Sulfopyruvate. (S)-3-Sulfolactate + NAD+ <=> 3-Sulfopyruvate + NADH + H+ (R05693, EC 1.1.1.310). Catalysed by (S)-sulfolactate dehydrogenase: Csal_1770.
- Links (2R)-3-Sulfolactate and 3-Sulfopyruvate. (2R)-3-Sulfolactate + NADP+ <=> 3-Sulfopyruvate + NADPH + H+ (R07137, EC 1.1.1.338). Catalysed by (2R)-3-sulfolactate dehydrogenase (NADP+): Csal_1771.
- Links (2R)-3-Sulfolactate and Pyruvate. (2R)-3-Sulfolactate <=> Pyruvate + HSO3- (R07633, EC 4.4.1.24). Catalysed by (2R)-sulfolactate sulfo-lyase subunit alpha: Csal_1765; (2R)-sulfolactate sulfo-lyase subunit beta: Csal_1766.

This pathway is Sulfoquinovose metabolism - Chromohalobacter israelensis.
KEGG pathway csa00566
